L-methionine biosynthesis via salvage pathway in Gramella jeungdoensis

Class: Amino-acid biosynthesis. Proteins placed by automatic annotation (unreviewed entries).

Other members. Genes: E2488_03620 (A0A4Y8AYL6)
